Organism: Exophiala oligosperma. Proteins placed by automatic annotation (unreviewed entries).

Sub-pathway: (S)-malate from isocitrate
Step 2 of 2: malate synthase (EC 2.3.3.9). Genes: PV06_02795 (A0A0D2B4M2)
  glyoxylate + acetyl-CoA + H2O = (S)-malate + CoA + H(+) [RHEA:18181]

Pathway: glyoxylate cycle (carbohydrate metabolism) in Exophiala oligosperma.
